Pathway: Taurine and hypotaurine metabolism - Francisella orientalis Toba 04
KEGG pathway fna00430
Organism: Francisella orientalis Toba 04 (Prokaryotes > Bacteria > other Gammaproteobacteria > Francisella)
Derived from the reference map by orthology, which does not show that the pathway is active here.
Class: Metabolism > Metabolism of other amino acids

## Phosphate acetyltransferase-acetate kinase pathway, acetyl-CoA => acetate (module M00579, complete in this genome)
1) Acetyl-CoA <=> Acetyl phosphate. Acetyl-CoA + Orthophosphate <=> CoA + Acetyl phosphate (R00230, EC 2.3.1.8). Catalysed by phosphate acetyltransferase: OOM_0104.
2) Acetyl phosphate <=> Acetate. ATP + Acetate <=> ADP + Acetyl phosphate (R00315, EC 2.7.2.1). Catalysed by acetate kinase: OOM_0103.

## Further reactions
  L-Cysteine => 3-Sulfino-L-alanine. L-Cysteine + Oxygen <=> 3-Sulfino-L-alanine (R00893, EC 1.13.11.20). Catalysed by cysteine dioxygenase: OOM_0797.
  Taurine => 5-L-Glutamyl-taurine. (5-L-Glutamyl)-peptide + Taurine <=> Peptide + 5-L-Glutamyl-taurine (R01687, EC 2.3.2.2). Catalysed by gamma-glutamyltranspeptidase / glutathione hydrolase: OOM_1683.

## Modules complete in this genome
  Phosphate acetyltransferase-acetate kinase pathway, acetyl-CoA => acetate (M00579)
